Cholesterol biosynthesis 3 (Kandustch-Russell pathway) in Rhinopithecus bieti
Subsystem of 61621 (GEMsforTrophicLevels), a genome-scale metabolic model of Rhinopithecus bieti. It holds 16 reactions and 9 genes.

- H+ + lanosterol + NADPH -> 24,25-dihydrolanosterol + NADP+ in the cytosol. HMR_1535 (EC 1.3.1.72), encoded by DHCR24.
- 24,25-dihydrolanosterol + H+ + NADPH + O2 -> 4,4-dimethyl-14alpha-hydroxymethyl-5alpha-cholesta-8-en-3beta-ol + H2O + NADP+ in the cytosol. Sterol 14Alpha-Demethylase (EC 1.14.13.70), encoded by CYP51A1.
- 4,4-dimethyl-14alpha-hydroxymethyl-5alpha-cholesta-8-en-3beta-ol + H+ + NADPH + O2 -> 4,4-dimethyl-14alpha-formyl-5alpha-cholesta-8-en-3beta-ol + 2 H2O + NADP+ in the cytosol. Sterol 14Alpha-Demethylase (EC 1.14.13.70), encoded by CYP51A1.
- 4,4-dimethyl-14alpha-formyl-5alpha-cholesta-8-en-3beta-ol + NADPH + O2 -> 4,4-dimethyl-5alpha-cholesta-8,14-dien-3-beta-ol + formate + H2O + NADP+ in the cytosol. Sterol 14Alpha-Demethylase (EC 1.14.13.70), encoded by CYP51A1.
- 4,4-dimethyl-5alpha-cholesta-8,14-dien-3-beta-ol + H+ + NADPH -> 4,4-dimethyl-5alpha-cholesta-8-en-3-beta-ol + NADP+ in the cytosol. Delta14-Sterol Reductase (EC 1.3.1.70), encoded by TM7SF2 or LBR. PMID 11111101.
- 4,4-dimethyl-5alpha-cholesta-8-en-3-beta-ol + H+ + NADPH + O2 -> 4alpha-hydroxymethyl-4beta-methyl-5alpha-cholesta-8-en-3beta-ol + H2O + NADP+ in the cytosol. Methylsterol Monooxygenase (EC 1.14.13.72), encoded by FAXDC2 or MSMO1.
- 4alpha-hydroxymethyl-4beta-methyl-5alpha-cholesta-8-en-3beta-ol + H+ + NADPH + O2 -> 4alpha-formyl-4beta-methyl-5alpha-cholesta-8-en-3beta-ol + 2 H2O + NADP+ in the cytosol. Methylsterol Monooxygenase (EC 1.14.13.72), encoded by FAXDC2 or MSMO1.
- 4alpha-formyl-4beta-methyl-5alpha-cholesta-8-en-3beta-ol + H+ + NADPH + O2 -> 4alpha-carboxy-4beta-methyl-5alpha-cholesta-8-en-3beta-ol + H2O + NADP+ in the cytosol. Methylsterol Monooxygenase (EC 1.14.13.72), encoded by FAXDC2 or MSMO1.
- 4alpha-carboxy-4beta-methyl-5alpha-cholesta-8-en-3beta-ol + NADP+ -> 4alpha-methyl-5alpha-cholesta-8-en-3-one + CO2 + H+ + NADPH in the cytosol. 3Beta-Hydroxysteroid-4Alpha-Carboxylate 3-Dehydrogenase (Decarboxylating) (EC 1.1.1.170), encoded by NSDHL.
- 4alpha-methyl-5alpha-cholesta-8-en-3-one + H+ + NADPH -> 4alpha-methyl-cholesta-8-enol + NADP+ in the cytosol. 3Beta-Hydroxysteroid 3-Dehydrogenase (EC 1.1.1.270), encoded by HSD17B7.
- 4alpha-methyl-cholesta-8-enol + H+ + NADPH + O2 -> 4alpha-hydroxymethyl-5alpha-cholesta-8-en-3beta-ol + H2O + NADP+ in the cytosol. Methylsterol Monooxygenase (EC 1.14.13.72), encoded by FAXDC2 or MSMO1.
- 4alpha-hydroxymethyl-5alpha-cholesta-8-en-3beta-ol + H+ + NADPH + O2 -> 4alpha-formyl-5alpha-cholesta-8-en-3beta-ol + 2 H2O + NADP+ in the cytosol. Methylsterol Monooxygenase (EC 1.14.13.72), encoded by FAXDC2 or MSMO1.
- 4alpha-formyl-5alpha-cholesta-8-en-3beta-ol + H+ + NADPH + O2 -> 4alpha-carboxy-5alpha-cholesta-8-en-3beta-ol + H2O + NADP+ in the cytosol. Methylsterol Monooxygenase (EC 1.14.13.72), encoded by FAXDC2 or MSMO1.
- 4alpha-carboxy-5alpha-cholesta-8-en-3beta-ol + NADP+ -> 5alpha-cholesta-8-en-3-one + CO2 + H+ + NADPH in the cytosol. 3Beta-Hydroxysteroid-4Alpha-Carboxylate 3-Dehydrogenase (Decarboxylating) (EC 1.1.1.170), encoded by NSDHL.
- 5alpha-cholesta-8-en-3-one + H+ + NADPH -> cholestenol + NADP+ in the cytosol. 3Beta-Hydroxysteroid 3-Dehydrogenase (EC 1.1.1.270), encoded by HSD17B7.
- cholestenol -> lathosterol in the cytosol. HMR_1553 (EC 5.3.3.5), encoded by EBP. PMID 11111101, 12133002, 4475632, 5810070.